L-arginine biosynthesis in Candidatus Formimonas warabiya

Class: Amino-acid biosynthesis. Proteins placed by automatic annotation (unreviewed entries).

Sub-pathway: N(2)-acetyl-L-ornithine from L-glutamate
Step 1 of 4: amino-acid N-acetyltransferase (EC 2.3.1.1); glutamate N-acetyltransferase (EC 2.3.1.35). Genes: argJ (DCMF_22985, A0A3G1KXQ0)
  L-glutamate + acetyl-CoA = N-acetyl-L-glutamate + CoA + H(+) [RHEA:24292]
  N(2)-acetyl-L-ornithine + L-glutamate = N-acetyl-L-glutamate + L-ornithine [RHEA:15349]
Step 2 of 4: acetylglutamate kinase (EC 2.7.2.8). Genes: argB (DCMF_22990, A0A3G1KXV9)
  N-acetyl-L-glutamate + ATP = N-acetyl-L-glutamyl 5-phosphate + ADP [RHEA:14629]
Step 3 of 4: N-acetyl-gamma-glutamyl-phosphate reductase (EC 1.2.1.38). Genes: argC (DCMF_22980, A0A3G1KYE6)
  N-acetyl-L-glutamate 5-semialdehyde + phosphate + NADP(+) = N-acetyl-L-glutamyl 5-phosphate + NADPH + H(+) [RHEA:21588]
Step 4 of 4: acetylornithine transaminase (EC 2.6.1.11). Genes: argD (DCMF_22995, A0A3G1KXM6)
  N(2)-acetyl-L-ornithine + 2-oxoglutarate = N-acetyl-L-glutamate 5-semialdehyde + L-glutamate [RHEA:18049]

Sub-pathway: carbamoyl phosphate from bicarbonate
Step 1 of 1: carbamoyl-phosphate synthase (glutamine-hydrolyzing) (EC 6.3.5.5). Genes: carA (DCMF_08860, A0A3G1L1E8)
  hydrogencarbonate + L-glutamine + 2 ATP + H2O = carbamoyl phosphate + L-glutamate + 2 ADP + phosphate + 2 H(+) [RHEA:18633]
  L-glutamine + H2O = L-glutamate + NH4(+) [RHEA:15889]
Step 1 of 1: carbamoyl-phosphate synthase (glutamine-hydrolyzing) (EC 6.3.5.5); carbamoyl-phosphate synthase (ammonia) (EC 6.3.4.16). Genes: carB (DCMF_23000, A0A3G1KY00), carB (DCMF_08855, A0A3G1L1F6)
  hydrogencarbonate + L-glutamine + 2 ATP + H2O = carbamoyl phosphate + L-glutamate + 2 ADP + phosphate + 2 H(+) [RHEA:18633]
  hydrogencarbonate + NH4(+) + 2 ATP = carbamoyl phosphate + 2 ADP + phosphate + 2 H(+) [RHEA:18029]

Sub-pathway: L-arginine from L-ornithine and carbamoyl phosphate
Step 2 of 3: argininosuccinate synthase (EC 6.3.4.5). Genes: argG (DCMF_23005, A0A3G1KXU6)
  L-citrulline + L-aspartate + ATP = 2-(N(omega)-L-arginino)succinate + AMP + diphosphate + H(+) [RHEA:10932]
Step 3 of 3: argininosuccinate lyase (EC 4.3.2.1). Genes: argH (DCMF_23190, A0A3G1KXV3)
  2-(N(omega)-L-arginino)succinate = fumarate + L-arginine [RHEA:24020]

Not placed at a step:
Other members. Genes: argR (DCMF_04005, A0A3G1KNR4)
